AGORA2 Lactobacillus paracasei subsp paracasei Lpp46: Cell wall biosynthesis
Organism: Lactobacillus paracasei subsp paracasei Lpp46
61 reactions and 40 genes.
Reactions are grouped by the subsystem they have in other AGORA2 strains.

1. dTDP-4-amino-4,6-dideoxy-D-glucose ammonia-lyase(dTDP-3-oxo-4,6-dideoxy-D-glucose-forming) (ADDGAL)
   dTDP-4-amino-4,6-dideoxy-D-galactose <-> dTDP-3-oxo-4,6-dideoxy-D-glucose + Ammonium  (cytoplasm)
   Genes: WP_016386683.1 or LPP46_RS04580

2. R07384 (CDPEAS)
   CMP + 2 H+ + Plasmenylethanolamine <-> 1-Alkenyl-2-acylglycerol + CDP-ethanolamine(1-)  (cytoplasm)
   Genes: LPP46_RS02485 or WP_003565157.1

3. CDP-glycerol polyglycerophosphate glycerophosphotransferase (CDPGLYCGPT)
   N-Acetyl-beta-D-mannosaminyl-1,4-N-acetyl-D- glucosaminyldiphosphoundecaprenol + 45 CDPglycerol <-> 45 CMP + 45 H+ + Prenol-45n teichoic acid  (cytoplasm)

4. D-alanine-polyphosphoribitol ligase (ALAPGPL)
   45 D-alanine + 45 ATP + Prenol-45n teichoic acid -> 45 AMP + 45 H2O + 45 Diphosphate + Prenol-45n teichoic acid-alanine substituted  (cytoplasm)
   Genes: LPP46_RS12730 and (LPP46_RS12725 or WP_003564027.1) and LPP46_RS12715 and LPP46_RS12720

5. Teichoic acid D-alanine substituted export (TECAAE)
   Peptidoglycan polymer (n-1 subunits) + Prenol-45n teichoic acid-alanine substituted <-> glycerol teichoic acid (n=45), linked, D-ala substituted + Undecaprenyl phosphate  (cytoplasm)

6. UDP-N-acetylglucosamine:undecaprenylphosphate N-acetylglucosamine -1-phosphate transferase (ACGAMT), EC 2.7.8.33
   UDP-N-acetyl-alpha-D-glucosamine(2-) + Undecaprenyl phosphate -> UMP + Undecaprenyl diphospho N-acetyl-glucosamine  (cytoplasm)
   Genes: LPP46_RS06385

7. Minor teichoic acid synthesis (n=30) (TECA4S)
   H2O + 30 UDP-N-acetyl-D-galactosamine(2-) + 30 UDPglucose <-> minor teichoic acid (acetylgalactosamine glucose phosphate, n=30) + 30 UDP + 30 UMP  (cytoplasm)

8. teichuronic acid n=45 unlinked GalNAc-GlcA repeated (TEICH45)
   45 UDP-N-acetyl-D-galactosamine(2-) + 45 UDP-D-glucuronate <-> 45 H+ + teichuronic acid (GlcA + GalNac, 45 repeating unit) + 45 UDP + 45 UMP  (cytoplasm)
   Genes: unknown genes and LPP46_RS04015 and unknown genes

9. phospho-N-acetylmuramoyl-pentapeptide-transferase (gamma-glutamate) (PAPPT2), EC 2.7.8.13
   UDP-N-acetylmuramoyl-L-alanyl-gamma-D-glutamyl-L-lysyl-D-alanyl-D-alanine + Undecaprenyl phosphate -> Undecaprenyl-diphospho-N-acetylmuramoyl-L-alanyl-gamma-D-glutamyl-L-lysyl-D-alanyl-D-alanine + UMP  (cytoplasm)
   Genes: LPP46_RS02485 or WP_003565157.1

10. UDP-N-acetylglucosamine-N-acetylmuramyl-(pentapeptide)pyrophosphoryl-undecaprenol N-acetylglucosamine transferase (UAGPT2), EC 2.4.1.227
   Undecaprenyl-diphospho-N-acetylmuramoyl-L-alanyl-gamma-D-glutamyl-L-lysyl-D-alanyl-D-alanine + UDP-N-acetyl-alpha-D-glucosamine(2-) -> H+ + Undecaprenyl-diphospho-N-acetylmuramoyl-(N-acetylglucosamine)-L-alanyl-gamma-D-glutamyl-L-lysyl-D-alanyl-D-alanine + UDP  (cytoplasm)
   Genes: LPP46_RS02495 or WP_003565161.1

11. glutamine synthetase (uaaGgla) (GLNSP2), EC 6.3.1.2
   ATP + Ammonium + Undecaprenyl-diphospho-N-acetylmuramoyl-(N-acetylglucosamine)-L-alanyl-gamma-D-glutamyl-L-lysyl-D-alanyl-D-alanine -> ADP + H+ + phosphate + Undecaprenyl-diphospho-N-acetylmuramoyl-(N-acetylglucosamine)-L-alanyl-D-isoglutaminyl-L-lysyl-D-alanyl-D-alanine  (cytoplasm)
   Genes: LPP46_RS07195

12. phospho-N-acetylmuramoyl-pentapeptide-transferase (meso-2,6-diaminopimelate) (PAPPT3), EC 2.7.8.13
   Undecaprenyl phosphate + UDP-N-acetylmuramoyl-L-alanyl-D-glutamyl-meso-2,6-diaminopimeloyl-D-alanyl-D-alanine -> Undecaprenyl-diphospho-N-acetylmuramoyl-L-alanyl-D-glutamyl-meso-2,6-diaminopimeloyl-D-alanyl-D-alanine + UMP  (cytoplasm)
   Genes: WP_003565157.1 or LPP46_RS02485

13. UDP-N-acetylglucosamine-N-acetylmuramyl-(pentapeptide)pyrophosphoryl-undecaprenol N-acetylglucosamine transferase (UAGPT3), EC 2.4.1.227
   UDP-N-acetyl-alpha-D-glucosamine(2-) + Undecaprenyl-diphospho-N-acetylmuramoyl-L-alanyl-D-glutamyl-meso-2,6-diaminopimeloyl-D-alanyl-D-alanine -> H+ + Undecaprenyl-diphospho-N-acetylmuramoyl-(N-acetylglucosamine)-L-ala-D-glu-meso-2,6-diaminopimeloyl-D-ala-D-ala + UDP  (cytoplasm)
   Genes: WP_003565161.1 or LPP46_RS02495

14. glutamine synthetase (uaagmda) (GLNSP3), EC 6.3.1.2
   ATP + Ammonium + Undecaprenyl-diphospho-N-acetylmuramoyl-(N-acetylglucosamine)-L-ala-D-glu-meso-2,6-diaminopimeloyl-D-ala-D-ala -> ADP + H+ + phosphate + Undecaprenyl-diphospho-N-acetylmuramoyl-(N-acetylglucosamine)-L-alanyl-D-glutaminyl-meso-2,6-diaminopimeloyl-D-alanyl-D-alanine  (cytoplasm)
   Genes: LPP46_RS07195

15. Peptidoglycan subunit synthesis (PEPGLY)
   Peptidoglycan polymer (n-1 subunits) + H+ + Undecaprenyl-diphospho-N-acetylmuramoyl-(N-acetylglucosamine)-L-ala-D-glu-meso-2,6-diaminopimeloyl-D-ala-D-ala -> Peptidoglycan polymer (n subunits) + CO2 + Undecaprenyl diphosphate  (cytoplasm)
   Genes: LPP46_RS06865 or LPP46_RS0112885

16. undecaprenyl-diphosphatase (UDCPDP), EC 3.6.1.27
   H2O + Undecaprenyl diphosphate -> H+ + phosphate + Undecaprenyl phosphate  (cytoplasm)
   Genes: LPP46_RS03115 or WP_013245556.1

17. Teichoic acid glucose substituted export (TECAGE)
   Peptidoglycan polymer (n-1 subunits) + Prenol-45n teichoic acid-glucose substituted <-> glycerol teichoic acid (n=45), linked, glucose substituted + Undecaprenyl phosphate  (cytoplasm)

18. Teichoic acid unsubstituted export (TECAUE)
   Peptidoglycan polymer (n-1 subunits) + Prenol-45n teichoic acid <-> glycerol teichoic acid (n=45), linked, unsubstituted + Undecaprenyl phosphate  (cytoplasm)

19. Polyglycerol-phosphate alpha-glucosyltransferase (PGPGT)
   Prenol-45n teichoic acid + 45 UDPglucose <-> 45 H+ + Prenol-45n teichoic acid-glucose substituted + 45 UDP  (cytoplasm)
   Genes: LPP46_RS03045 or LPP46_RS03040 or WP_003564135.1 or WP_003564136.1

20. Ethanolamine ammonia-lyase (ETHAAL), EC 4.3.1.7
   Ethanolamine -> Acetaldehyde + Ammonium  (cytoplasm)
   Genes: LPP46_RS01080 or WP_003566506.1

21. glucosamine-1-phosphate N-acetyltransferase (G1PACT), EC 2.3.1.157
   Acetyl-CoA + D-Glucosamine 1-phosphate -> N-Acetyl-D-glucosamine 1-phosphate + CoA + H+  (cytoplasm)
   Genes: 1256222.3.2275_5_4.peg

22. glutamine synthetase (uaaAgld) (GLNSP1), EC 6.3.1.2
   ATP + Ammonium + Undecaprenyl-diphospho-N-acetylmuramoyl-(N-acetylglucosamine)-L-alanyl-D-glutamyl-L-lysyl-D-alanyl-D-alanine -> ADP + H+ + phosphate + Undecaprenyl-diphospho-N-acetylmuramoyl-(N-acetylglucosamine)-L-alanyl-D-glutaminyl-L-lysyl-D-alanyl-D-alanine  (cytoplasm)
   Genes: LPP46_RS07195

23. Hexadecanoyl(palmitoyl)-glycerol-3-phosphate O-acyltransferase (HDG3PACT)
   Glycerol 3-phosphate + fa6coa,Iso-C16:0 CoA Isohexadecanoyl-CoA <-> 1-hexadecanoyl-sn-glycerol 3-phosphate + CoA  (cytoplasm)
   Genes: WP_003565428.1 or (LPP46_RS07375 and LPP46_RS08290)

24. phosphoglucosamine mutase (PGAMT), EC 5.4.2.10
   D-Glucosamine 1-phosphate <-> D-Glucosamine 6-phosphate  (cytoplasm)
   Genes: 1256222.3.1760_3.peg

25. Stearoyl-glycerol-3-phosphate O-acyltransferase (SGAT)
   Glycerol 3-phosphate + Stearoyl-CoA (n-C18:0CoA) -> 1-octadecanoyl-sn-glycerol 3-phosphate + CoA  (cytoplasm)
   Genes: WP_003565428.1 or (LPP46_RS07375 and LPP46_RS08290)

26. Tetradecanoyl-CoA(myristoyl)-glycerol-3-phosphate O-acyltransferase (TDG3PACT)
   Glycerol 3-phosphate + Tetradecanoyl-CoA (n-C14:0CoA) <-> 1-tetradecanoyl-sn-glycerol 3-phosphate + CoA  (cytoplasm)
   Genes: WP_003565428.1 or (LPP46_RS08290 and LPP46_RS07375)

27. DTDP-4-Dehydrorhamnose 3, 5-Epimerase (TDPDRE), EC 5.1.3.13
   dTDP-4-dehydro-6-deoxy-alpha-D-glucose(2-) -> dTDP-4-dehydro-6-deoxy-L-mannose(2-)  (cytoplasm)
   Genes: LPP46_RS06365 or WP_003575756.1

28. Myristoyl-lipoteichoic acid synthesis n=24 linked glucose substituted (TECA2S140)
   Myristoyllipoteichoic acid (n=24), linked, unsubstituted + 24 UDPglucose <-> 24 H+ + Myristoyllipoteichoic acid (n=24), linked, glucose substituted + 24 UDP  (cytoplasm)
   Genes: WP_003564135.1 or LPP46_RS03045 or LPP46_RS03040 or WP_003564136.1

29. Palmitoyl-lipoteichoic acid synthesis n=24 linked glucose substituted (TECA2S160)
   Palmitoyllipoteichoic acid (n=24), linked, unsubstituted + 24 UDPglucose <-> 24 H+ + Palmitoyllipoteichoic acid (n=24), linked, glucose substituted + 24 UDP  (cytoplasm)
   Genes: WP_003564135.1 or LPP46_RS03040 or LPP46_RS03045 or WP_003564136.1

30. Stearoyl-lipoteichoic acsd synthesis n=24 linked glucose substituted (TECA2S180)
   Stearoyllipoteichoic acid (n=24), linked, unsubstituted + 24 UDPglucose <-> 24 H+ + Stearoyllipoteichoic acid (n=24), linked, glucose substituted + 24 UDP  (cytoplasm)
   Genes: WP_003564136.1 or LPP46_RS03040 or LPP46_RS03045 or WP_003564135.1

31. Anteisopentadecanoyl-lipoteichoic acid synthesis n=24 linked glucose substituted (TECA2SAI15)
   Anteisopentadecanoyllipoteichoic acid (n=24), linked, unsubstituted + 24 UDPglucose <-> Anteisopentadecanoyllipoteichoic acid (n=24), linked, glucose substituted + 24 H+ + 24 UDP  (cytoplasm)
   Genes: LPP46_RS03040 or LPP46_RS03045 or WP_003564135.1 or WP_003564136.1

32. Anteisoheptadecanoyl-lipoteichoic acid synthesis n=24 linked glucose substituted (TECA2SAI17)
   Anteisoheptadecanoyllipoteichoic acid (n=24), linked, unsubstituted + 24 UDPglucose <-> Anteisoheptadecanoyllipoteichoic acid (n=24), linked, glucose substituted + 24 H+ + 24 UDP  (cytoplasm)
   Genes: WP_003564136.1 or WP_003564135.1 or LPP46_RS03040 or LPP46_RS03045

33. Isotetradecanoyl-lipoteichoic acid synthesis n=24 linked glucose substituted (TECA2SI14)
   Isotetradecanoyllipoteichoic acid (n=24), linked, unsubstituted + 24 UDPglucose <-> 24 H+ + Isotetradecanoyllipoteichoic acid (n=24), linked, glucose substituted + 24 UDP  (cytoplasm)
   Genes: LPP46_RS03040 or LPP46_RS03045 or WP_003564135.1 or WP_003564136.1

34. Isopentadecanoyl-lipoteichoic acid synthesis n=24 linked glucose substituted (TECA2SI15)
   Isopentadecanoyllipoteichoic acid (n=24), linked, unsubstituted + 24 UDPglucose <-> 24 H+ + Isopentadecanoyllipoteichoic acid (n=24), linked, glucose substituted + 24 UDP  (cytoplasm)
   Genes: LPP46_RS03045 or LPP46_RS03040 or WP_003564135.1 or WP_003564136.1

35. Isohexadecanoyl-lipoteichoic acid synthesis n=24 linked glucose substituted (TECA2SI16)
   Isohexadecanoyllipoteichoic acid (n=24), linked, unsubstituted + 24 UDPglucose <-> 24 H+ + Isohexadecanoyllipoteichoic acid (n=24), linked, glucose substituted + 24 UDP  (cytoplasm)
   Genes: WP_003564136.1 or WP_003564135.1 or LPP46_RS03040 or LPP46_RS03045

36. Isoheptadecanoyl-lipoteichoic acid synthesis n=24 linked glucose substituted (TECA2SI17)
   Isoheptadecanoyllipoteichoic acid (n=24), linked, unsubstituted + 24 UDPglucose <-> 24 H+ + Isoheptadecanoyllipoteichoic acid (n=24), linked, glucose substituted + 24 UDP  (cytoplasm)
   Genes: WP_003564136.1 or WP_003564135.1 or LPP46_RS03045 or LPP46_RS03040

37. Myristoyl-lipoteichoic acid synthesis n=24 unlinked D-alanine substituted (TECA3S140)
   24 D-alanine + 24 ATP + Myristoyllipoteichoic acid (n=24), linked, unsubstituted -> 24 AMP + 24 H2O + Myristoyllipoteichoic acid (n=24), linked, D-alanine substituted + 24 Diphosphate  (cytoplasm)
   Genes: LPP46_RS12730

38. Palmitoyl-lipoteichoic acid synthesis n=24 unlinked D-alanine substituted (TECA3S160)
   24 D-alanine + 24 ATP + Palmitoyllipoteichoic acid (n=24), linked, unsubstituted -> 24 AMP + 24 H2O + Palmitoyllipoteichoic acid (n=24), linked, D-alanine substituted + 24 Diphosphate  (cytoplasm)
   Genes: LPP46_RS12730

39. Stearoyl-lipoteichoic acid synthesis n=24 unlinked D-alanine substituted (TECA3S180)
   24 D-alanine + 24 ATP + Stearoyllipoteichoic acid (n=24), linked, unsubstituted -> 24 AMP + 24 H2O + 24 Diphosphate + Stearoyllipoteichoic acid (n=24), linked, D-alanine substituted  (cytoplasm)
   Genes: LPP46_RS12730

40. Anteisopentadecanoyl-lipoteichoic acid synthesis n=24 unlinked D-alanine substituted (TECA3SAI15)
   Anteisopentadecanoyllipoteichoic acid (n=24), linked, unsubstituted + 24 D-alanine + 24 ATP -> Anteisopentadecanoyllipoteichoic acid (n=24), linked, D-alanine substituted + 24 AMP + 24 H2O + 24 Diphosphate  (cytoplasm)
   Genes: LPP46_RS12730

41. Anteisoheptadecanoyl-lipoteichoic acid synthesis n=24 unlinked D-alanine substituted (TECA3SAI17)
   Anteisoheptadecanoyllipoteichoic acid (n=24), linked, unsubstituted + 24 D-alanine + 24 ATP -> Anteisoheptadecanoyllipoteichoic acid (n=24), linked, D-alanine substituted + 24 AMP + 24 H2O + 24 Diphosphate  (cytoplasm)
   Genes: LPP46_RS12730

42. Isotetradecanoyl-lipoteichoic acid synthesis n=24 unlinked D-alanine substituted (TECA3SI14)
   24 D-alanine + 24 ATP + Isotetradecanoyllipoteichoic acid (n=24), linked, unsubstituted -> 24 AMP + 24 H2O + Isotetradecanoyllipoteichoic acid (n=24), linked, D-alanine substituted + 24 Diphosphate  (cytoplasm)
   Genes: LPP46_RS12730

43. Isopentadecanoyl-lipoteichoic acid synthesis n=24 unlinked D-alanine substituted (TECA3SI15)
   24 D-alanine + 24 ATP + Isopentadecanoyllipoteichoic acid (n=24), linked, unsubstituted -> 24 AMP + 24 H2O + Isopentadecanoyllipoteichoic acid (n=24), linked, D-alanine substituted + 24 Diphosphate  (cytoplasm)
   Genes: LPP46_RS12730

44. Isohexadecanoyl-lipoteichoic acid synthesis n=24 unlinked D-alanine substituted (TECA3SI16)
   24 D-alanine + 24 ATP + Isohexadecanoyllipoteichoic acid (n=24), linked, unsubstituted -> 24 AMP + 24 H2O + Isohexadecanoyllipoteichoic acid (n=24), linked, D-alanine substituted + 24 Diphosphate  (cytoplasm)
   Genes: LPP46_RS12730

45. Isoheptadecanoyl-lipoteichoic acid synthesis n=24 unlinked D-alanine substituted (TECA3SI17)
   24 D-alanine + 24 ATP + Isoheptadecanoyllipoteichoic acid (n=24), linked, unsubstituted -> 24 AMP + 24 H2O + Isoheptadecanoyllipoteichoic acid (n=24), linked, D-alanine substituted + 24 Diphosphate  (cytoplasm)
   Genes: LPP46_RS12730

46. myristoyl-lipoteichoic acid synthesis (n=24), linked, N-acetylglucosamine substituted (TECA5S140), EC 2.7.8.-
   Myristoyllipoteichoic acid (n=24), linked, unsubstituted + 24 UDP-N-acetyl-alpha-D-glucosamine(2-) <-> 24 H+ + Myristoyllipoteichoic acid (n=24), linked, N-acetyl-D-glucosamine + 24 UDP  (cytoplasm)
   Genes: LPP46_RS06385

47. palmitoyl-lipoteichoic acid synthesis (n=24), linked, N-acetylglucosamine substituted (TECA5S160), EC 2.7.8.-
   Palmitoyllipoteichoic acid (n=24), linked, unsubstituted + 24 UDP-N-acetyl-alpha-D-glucosamine(2-) <-> 24 H+ + Palmitoyllipoteichoic acid (n=24), linked, N-acetyl-D-glucosamine + 24 UDP  (cytoplasm)
   Genes: LPP46_RS06385

48. stearoyl-lipoteichoic acid synthesis (n=24), linked, N-acetylglucosamine substituted (TECA5S180), EC 2.7.8.-
   Stearoyllipoteichoic acid (n=24), linked, unsubstituted + 24 UDP-N-acetyl-alpha-D-glucosamine(2-) <-> 24 H+ + Stearoyllipoteichoic acid (n=24), linked, N-acetyl-D-glucosamine + 24 UDP  (cytoplasm)
   Genes: LPP46_RS06385

49. anteisopentadecanoyl-lipoteichoic acid synthesis (n=24), linked, N-acetylglucosamine substituted (TECA5SAI15), EC 2.7.8.-
   Anteisopentadecanoyllipoteichoic acid (n=24), linked, unsubstituted + 24 UDP-N-acetyl-alpha-D-glucosamine(2-) <-> Anteisopentadecanoyllipoteichoic acid (n=24), linked, N-acetyl-D-glucosamine + 24 H+ + 24 UDP  (cytoplasm)
   Genes: LPP46_RS06385

50. anteisoheptadecanoyl-lipoteichoic acid synthesis (n=24), linked, N-acetylglucosamine substituted (TECA5SAI17), EC 2.7.8.-
   Anteisoheptadecanoyllipoteichoic acid (n=24), linked, unsubstituted + 24 UDP-N-acetyl-alpha-D-glucosamine(2-) <-> Anteisoheptadecanoyllipoteichoic acid (n=24), linked, N-acetyl-D-glucosamine + 24 H+ + 24 UDP  (cytoplasm)
   Genes: LPP46_RS06385

51. isotetradecanoyl-lipoteichoic acid synthesis (n=24), linked, N-acetylglucosamine substituted (TECA5SI14), EC 2.7.8.-
   Isotetradecanoyllipoteichoic acid (n=24), linked, unsubstituted + 24 UDP-N-acetyl-alpha-D-glucosamine(2-) <-> 24 H+ + Isotetradecanoyllipoteichoic acid (n=24), linked, N-acetyl-D-glucosamine + 24 UDP  (cytoplasm)
   Genes: LPP46_RS06385

52. isopentadecanoyl-lipoteichoic acid synthesis (n=24), linked, N-acetylglucosamine substituted (TECA5SI15), EC 2.7.8.-
   Isopentadecanoyllipoteichoic acid (n=24), linked, unsubstituted + 24 UDP-N-acetyl-alpha-D-glucosamine(2-) <-> 24 H+ + Isopentadecanoyllipoteichoic acid (n=24), linked, N-acetyl-D-glucosamine + 24 UDP  (cytoplasm)
   Genes: LPP46_RS06385

53. isohexadecanoyl-lipoteichoic acid synthesis (n=24), linked, N-acetylglucosamine substituted (TECA5SI16), EC 2.7.8.-
   Isohexadecanoyllipoteichoic acid (n=24), linked, unsubstituted + 24 UDP-N-acetyl-alpha-D-glucosamine(2-) <-> 24 H+ + Isohexadecanoyllipoteichoic acid (n=24), linked, N-acetyl-D-glucosamine + 24 UDP  (cytoplasm)
   Genes: LPP46_RS06385

54. isoheptadecanoyl-lipoteichoic acid synthesis (n=24), linked, N-acetylglucosamine substituted (TECA5SI17), EC 2.7.8.-
   Isoheptadecanoyllipoteichoic acid (n=24), linked, unsubstituted + 24 UDP-N-acetyl-alpha-D-glucosamine(2-) <-> 24 H+ + Isoheptadecanoyllipoteichoic acid (n=24), linked, N-acetyl-D-glucosamine + 24 UDP  (cytoplasm)
   Genes: LPP46_RS06385

55. UDP-N-acetylenolpyruvoylglucosamine reductase (UAPGR), EC 1.1.1.158
   H+ + NADPH + UDP-N-acetyl-3-O-(1-carboxyvinyl)-D-glucosamine -> NADP+ + UDP-N-acetylmuramate  (cytoplasm)
   Genes: WP_043925790.1 or LPP46_RS10925

56. UDP-N-acetylmuramoyl-L-alanine synthetase (UAMAS), EC 6.3.2.8
   L-alanine + ATP + UDP-N-acetylmuramate -> ADP + H+ + phosphate + UDP-N-acetylmuramoyl-L-alanine  (cytoplasm)
   Genes: LPP46_RS06935

57. UDP-N-acetylmuramoyl-L-alanyl-D-glutamate synthetase (UAMAGS), EC 6.3.2.9
   ATP + D-Glutamate + UDP-N-acetylmuramoyl-L-alanine -> ADP + H+ + phosphate + UDP-N-acetylmuramoyl-L-alanyl-D-glutamate  (cytoplasm)
   Genes: LPP46_RS02490 or WP_003565159.1

58. UDP-N-acetylmuramoyl-L-alanyl-D-glutamate:L-lysine ligase (AMAGLL)
   ATP + L-lysine + UDP-N-acetylmuramoyl-L-alanyl-D-glutamate <-> ADP + H+ + phosphate + UDP-N-acetylmuramoyl-L-alanyl-alpha-D-glutamyl-L-lysine  (cytoplasm)
   Genes: WP_003563879.1 or LPP46_RS09340

59. UDP-N-acetylmuramoyl-L-alanyl-D-glutamyl-meso-2,6-diaminopimelate synthetase (UAAGDS), EC 6.3.2.13
   meso-2,6-Diaminoheptanedioate + ATP + UDP-N-acetylmuramoyl-L-alanyl-D-glutamate -> ADP + H+ + phosphate + UDP-N-acetylmuramoyl-L-alanyl-D-gamma-glutamyl-meso-2,6-diaminopimelate  (cytoplasm)

60. UDP-N-acetylmuramoyl-L-alanyl-D-glutamyl-meso-2,6-diaminopimeloyl-D-alanyl-D-alanine synthetase (UGMDDS), EC 6.3.2.15
   D-Alanyl-D-alanine + ATP + UDP-N-acetylmuramoyl-L-alanyl-D-gamma-glutamyl-meso-2,6-diaminopimelate -> ADP + H+ + phosphate + UDP-N-acetylmuramoyl-L-alanyl-D-glutamyl-meso-2,6-diaminopimeloyl-D-alanyl-D-alanine  (cytoplasm)
   Genes: WP_016386421.1

61. Undecaprenyl diphosphate synthase (UDCPDPS), EC 2.5.1.31
   Farnesyl diphosphate + 8 Isopentenyl diphosphate -> 8 Diphosphate + Undecaprenyl diphosphate  (cytoplasm)
   Genes: LPP46_RS07535